Organism: Mycoplasmopsis alligatoris A21JP2. Proteins placed by automatic annotation (unreviewed entries).

Sub-pathway: 2-dehydro-3-deoxy-D-gluconate from pectin
Step 4 of 5: 5-dehydro-4-deoxy-D-glucuronate isomerase (EC 5.3.1.17). Genes: kduI (MALL_0096, D4XVT3)
  5-dehydro-4-deoxy-D-glucuronate = 3-deoxy-D-glycero-2,5-hexodiulosonate [RHEA:23896]

Pathway: pectin degradation (glycan metabolism) in Mycoplasmopsis alligatoris A21JP2.
